Gemmobacter-aquarius (paromita98/RECONSTRUCTION-OF-GENOME-SCALE-METABOLIC-MODEL): D-galactosamine and N-acetyl-D-galactosamine degradation
Organism: Paragemmobacter aquarius
5 reactions and 1 gene.

reaction | equation | compartment | EC | gene rule | PMID
rxn01484_c0: N-Acetyl-D-glucosamine-6-phosphate amidohydrolase | H2O + N-Acetyl-D-glucosamine 6-phosphate → Acetate + D-Glucosamine phosphate | cytosol | 3.5.1.25, 3.5.1.80 | - | -
rxn03504_c0: N-Acetyl-D-galactosamine 6-phosphate amidohydrolase | H2O + N-Acetyl-D-galactosamine 6-phosphate ⇌ Acetate + D-Galactosamine 6-phosphate | cytosol | 3.5.1.25, 3.5.1.80 | - | -
rxn11877_c0: rxn11877 | H2O + D-Galactosamine 6-phosphate → H+ + NH3 + D-Tagatose 6-phosphate | cytosol | 5.3.1.- | - | -
rxn02314_c0: ATP:D-tagatose-6-phosphate 1-phosphotransferase | ATP + D-Tagatose 6-phosphate → H+ + ADP + D-Tagatose 1,6-biphosphate | cytosol | 2.7.1.11 | - | -
rxn00787_c0: D-tagatose 1,6-bisphosphate D-glyceraldehyde-3-phosphate-lyase (glycerone-phosphate-forming) | D-Tagatose 1,6-biphosphate ⇌ Glycerone-phosphate + Glyceraldehyde3-phosphate | cytosol | 4.1.2.40 | NZ_CP028918_1_109041_107827 | -